Organism: Pisum sativum
Source: MapMan bin assignment (PLAZA 5.0)

Genes assigned to this bin (5):
Psat5g235320, Psat5g234440, Psat5g017520, Psat6g006960, Psat2g161520

MapMan bin: Phytohormone action > brassinosteroid > perception and signal transduction > transcription factor (BES/BZR)
Identifier: 11.3.2.4
Parent bin: Phytohormone action > brassinosteroid > perception and signal transduction
